One subsystem of EMBL GEMs Lactobacillus hordei DSM 19519, a genome-scale metabolic model of Lactobacillus hordei DSM 19519: 25 reactions and 15 genes.
The model file names no subsystems; reactions are grouped by the subsystem or pathway that their identifiers have in BiGG, VMH, KEGG or MetaCyc, so a group may be only a fragment of its pathway.

reaction | equation | compartment | EC | gene rule | PMID
4-aminobutyrate transaminase | 4-Aminobutanoate + 2-Oxoglutarate -> L-Glutamate + Succinic semialdehyde | cytosol | 2.6.1.19 | G6O70_RS11060 [WP_057869191_1] | -
N-acetylglutamate synthase | Acetyl-CoA + L-Glutamate -> N-Acetyl-L-glutamate + Coenzyme A + H+ | cytosol | 2.3.1.1 | argJ [WP_057869258_1] | -
Acetylglutamate kinase | N-Acetyl-L-glutamate + ATP -> N-Acetyl-L-glutamyl 5-phosphate + ADP | cytosol | 2.7.2.8 | argB [WP_057869259_1] | -
N-acetyl-g-glutamyl-phosphate reductase | N-Acetyl-L-glutamate 5-semialdehyde + Nicotinamide adenine dinucleotide phosphate + Phosphate <-> N-Acetyl-L-glutamyl 5-phosphate + H+ + Nicotinamide adenine dinucleotide phosphate - reduced | cytosol | 1.2.1.38 | argC [WP_057869257_1] | -
Acetylornithine transaminase | N2-Acetyl-L-ornithine + 2-Oxoglutarate <-> N-Acetyl-L-glutamate 5-semialdehyde + L-Glutamate | cytosol | 2.6.1.11 | G6O70_RS01455 [WP_057869286_1] | -
N-acetylornithine deacetylase | N-Acetyl-L-glutamate 5-semialdehyde + H2O -> Acetate + L-Glutamate 5-semialdehyde | cytosol | - | - | -
L-glutamate 5-semialdehyde dehydratase (spontaneous) | L-Glutamate 5-semialdehyde -> 1-Pyrroline-5-carboxylate + H+ + H2O | cytosol | - | none (spontaneous) | -
Pyrroline-5-carboxylate reductase | 1-Pyrroline-5-carboxylate + 2 H+ + Nicotinamide adenine dinucleotide phosphate - reduced -> Nicotinamide adenine dinucleotide phosphate + L-Proline | cytosol | 1.5.1.2 | proC [WP_057870435_1] | -
Pyrroline-5-carboxylate reductase(nadh) | 1-Pyrroline-5-carboxylate + 2 H+ + Nicotinamide adenine dinucleotide - reduced -> Nicotinamide adenine dinucleotide + L-Proline | cytosol | 1.5.99.8 | proC [WP_057870435_1] | -
Glutamate 5-kinase | ATP + L-Glutamate -> ADP + L-Glutamate 5-phosphate | cytosol | 2.7.2.11 | proB [WP_057869329_1] | -
Glutamate-5-semialdehyde dehydrogenase | L-Glutamate 5-phosphate + H+ + Nicotinamide adenine dinucleotide phosphate - reduced -> L-Glutamate 5-semialdehyde + Nicotinamide adenine dinucleotide phosphate + Phosphate | cytosol | 1.2.1.41 | G6O70_RS03505 [WP_057869294_1] | -
Succinate-semialdehyde dehydrogenase (NAD) | H2O + Nicotinamide adenine dinucleotide + Succinic semialdehyde -> 2 H+ + Nicotinamide adenine dinucleotide - reduced + Succinate | cytosol | 1.2.1.24 | G6O70_RS03130 [WP_057869990_1] | -
Succinate-semialdehyde dehydrogenase (NADP) | H2O + Nicotinamide adenine dinucleotide phosphate + Succinic semialdehyde -> 2 H+ + Nicotinamide adenine dinucleotide phosphate - reduced + Succinate | cytosol | 1.2.1.79 | G6O70_RS03130 [WP_057869990_1] | -
Adenosylmethionine decarboxylase | S-Adenosyl-L-methionine + H+ -> S-Adenosylmethioninamine + CO2 | cytosol | 4.1.1.50 | - | -
Spermidine synthase | S-Adenosylmethioninamine + Putrescine -> 5-Methylthioadenosine + H+ + Spermidine | cytosol | 2.5.1.16 | - | -
5  methylthioadenosine phosphorylase | 5-Methylthioadenosine + Phosphate -> Adenine + 5-Methylthio-5-deoxy-D-ribose 1-phosphate | cytosol | 2.4.2.28 | - | -
5-methylthioribose-1-phosphate isomerase | 5-Methylthio-5-deoxy-D-ribose 1-phosphate <-> 5-Methylthio-5-deoxy-D-ribulose 1-phosphate | cytosol | 5.3.1.23 | - | -
5-Methylthio-5-deoxy-D-ribulose 1-phosphate dehydratase | 5-Methylthio-5-deoxy-D-ribulose 1-phosphate -> H2O + 2,3-diketo-5-methylthio-1-phosphopentane | cytosol | 4.2.1.109 | - | -
2,3-diketo-5-methylthio-1-phosphopentane degradation reaction | H2O + O2 + 2,3-diketo-5-methylthio-1-phosphopentane -> Formate + 2 H+ + Phosphate + 2-keto-4-methylthiobutyrate | cytosol | - | - | -
Carbamoyl-phosphate synthase (glutamine-hydrolysing) | 2 ATP + L-Glutamine + H2O + Bicarbonate -> 2 ADP + Carbamoyl phosphate + L-Glutamate + 2 H+ + Phosphate | cytosol | 6.3.5.5 | G6O70_RS06625 [WP_057869348_1] and carB [WP_057869349_1] | -
Ornithine carbamoyltransferase | Carbamoyl phosphate + Ornithine <-> L-Citrulline + H+ + Phosphate | cytosol | 2.1.3.3 | argF [WP_057869260_1] | -
Argininosuccinate synthase | L-Aspartate + ATP + L-Citrulline -> AMP + N(omega)-(L-Arginino)succinate + H+ + Diphosphate | cytosol | 6.3.4.5 | G6O70_RS04995 [WP_057869749_1] | -
Argininosuccinate lyase | N(omega)-(L-Arginino)succinate <-> L-Arginine + Fumarate | cytosol | 4.3.2.1 | argH [WP_057869748_1] | -
Ornithine Decarboxylase | H+ + Ornithine -> CO2 + Putrescine | cytosol | 4.1.1.17 | G6O70_RS03115 [WP_057870412_1] | -
Putrescine Transaminase | 2-Oxoglutarate + Putrescine -> 4-Aminobutanal + L-Glutamate | cytosol | 2.6.1.82 | G6O70_RS11060 [WP_057869191_1] | -

Genes: G6O70_RS11060, argB, argJ, G6O70_RS01455, argC, argH, G6O70_RS04995, G6O70_RS06625, carB, G6O70_RS03505, proB, argF, G6O70_RS03115, proC, G6O70_RS03130

Subsystem: Arginine and proline metabolism